DNA replication in Leptospira meyeri

Class: Genetic information processing. Proteins placed by automatic annotation (unreviewed entries).

Member: ribonucleoside-diphosphate reductase (EC 1.17.4.1). Genes: CLV96_1827 (A0A4R8MU29), CLV96_1828 (A0A4R8N0H9)
  a 2'-deoxyribonucleoside 5'-diphosphate + [thioredoxin]-disulfide + H2O = a ribonucleoside 5'-diphosphate + [thioredoxin]-dithiol [RHEA:23252]
